One subsystem of 9597 (GEMsforTrophicLevels), a genome-scale metabolic model of Pan paniscus: 18 reactions and 27 genes.

1. HMR_3944, EC 2.7.7.9
   glucose-1-phosphate + H+ + UTP -> PPi + UDP-glucose  (cytosol)
   Genes: UGP2
   Evidence: PMID 223665, 4433565, 4436332, 6318818, 6320876, 8612650

2. HMR_4128, EC 5.1.3.2
   UDP-galactose <-> UDP-glucose  (cytosol)
   Genes: GALE
   Evidence: PMID 191453, 845161

3. HMR_4130, EC 2.7.1.6
   ATP + galactose -> ADP + alpha-D-galactose-1-phosphate + H+  (cytosol)
   Genes: GALK1 or GALK2

4. HMR_4303, EC 3.2.1.10, 3.2.1.20, 3.2.1.48
   H2O + sucrose -> fructose + glucose  (extracellular)
   Genes: GAA or MGAM or SI or ENSPPAG00000043738
   Evidence: PMID 12055199

5. HMR_4832, EC 3.2.1.23
   3-keto-beta-D-galactose + glucose <-> 3-ketolactose + H2O  (extracellular)
   Genes: LCT and GLB1L and GLB1
   Evidence: PMID 3109378

6. Lactose: (Acceptor) 3-Oxidoreductase, EC 1.1.99.13
   lactose + NAD+ <-> 3-ketolactose + H+ + NADH  (extracellular)

7. HMR_4414, EC 2.7.1.6
   ATP + galactose -> ADP + galactose-1-phosphate + H+  (cytosol)
   Genes: GALK1 or GALK2 or FAM227B
   Evidence: PMID 8908517

8. HMR_4415, EC 3.2.1.23, 3.2.1.108
   H2O + lactose -> galactose + glucose  (extracellular)
   Genes: LCT and GLB1L and GLB1
   Evidence: PMID 6786877

9. HMR_4416, EC 3.2.1.22, 3.2.1.23
   galactosylglycerol + H2O -> galactose + glycerol  (extracellular)
   Genes: GLA or RPL36A or GLB1
   Evidence: PMID 3569296

10. HMR_7674, EC 2.4.1.22
   glucose + UDP-galactose -> H+ + lactose + UDP  (Golgi apparatus)
   Genes: LALBA or B4GALT1 or B4GALT2

11. Ketohexokinase, EC 2.7.1.3
   ATP + D-tagatose -> ADP + D-tagatose-6-phosphate + H+  (cytosol)
   Genes: KHK

12. HMR_4774, EC 2.7.1.11
   CDP + H+ + tagatose-1,6-bisphosphate <-> CTP + D-tagatose-6-phosphate  (cytosol)
   Genes: PFKP or PFKL or PFKM
   Evidence: PMID 131802, 1810251, 193556, 2987258, 6091737

13. HMR_4775, EC 2.7.1.11
   D-tagatose-6-phosphate + ITP <-> H+ + IDP + tagatose-1,6-bisphosphate  (cytosol)
   Genes: PFKP or PFKL or PFKM
   Evidence: PMID 131802, 1810251

14. Fructose-Bisphosphate Aldolase, EC 4.1.2.13
   D-tagatose-6-phosphate <-> DHAP + glyceraldehyde  (cytosol)
   Genes: ENSPPAG00000032081 or ALDOB or ENSPPAG00000039660 or ALDOC

15. D-Tagatose 1-Phosphate D-Glyceraldehyde-3-Phosphate-Lyase, EC 4.1.2.13
   D-Tagatose 1-Phosphate <-> DHAP + glyceraldehyde  (cytosol)
   Genes: ALDOB
   Evidence: PMID 2996495, 6284103, 6298387

16. HMR_8764, EC 3.2.1.108
   H2O + lactose -> galactose + glucose  (lysosome)
   Genes: LCT

17. HMR_8766, EC 1.1.1.21
   galactose + H+ + NADPH <-> galactitol + NADP+  (cytosol)
   Genes: AKR1B1 or AKR1B10

18. Ketohexokinase (D-Tagatose), EC 2.7.1.3
   ATP + D-tagatose -> ADP + H+ + D-Tagatose 1-Phosphate  (cytosol)
   Genes: KHK
   Evidence: PMID 2996495, 6284103, 6298387

Subsystem: Galactose metabolism